Pathway: Homologous recombination - Myxococcus fulvus
KEGG pathway mfb03440
Organism: Myxococcus fulvus (Prokaryotes > Bacteria > Myxococcota > Myxococcus)
Projected from a reference pathway through KEGG orthologs, so not all of it need apply to this organism.
Class: Genetic Information Processing > Replication and repair

Homologous recombination (HR) is essential for the accurate repair of DNA double-strand breaks (DSBs), potentially lethal lesions. HR takes place in the late S-G2 phase of the cell cycle and involves the generation of a single-stranded region of DNA, followed by strand invasion, formation of a Holliday junction, DNA synthesis using the intact strand as a template, branch migration and resolution. It is investigated that RecA/Rad51 family proteins play a central role. The breast cancer susceptibility protein Brca2 and the RecQ helicase BLM (Bloom syndrome mutated) are tumor suppressors that maintain genome integrity, at least in part, through HR.

[Genes]
* MFUL124B02_23335: hypothetical protein [K07462; EC 3.1.-.-]
* MFUL124B02_28270: single-stranded DNA exonuclease [K07462; EC 3.1.-.-]
* MFUL124B02_06270: single-stranded DNA-binding protein [K03111]
* MFUL124B02_01435: DNA replication protein RecF [K03629]
* MFUL124B02_19200: DNA repair protein RecO [K03584]
* MFUL124B02_11975: recombinase RecR [K06187]
* MFUL124B02_21075: recombinase RecA [K03553]
* recA (MFUL124B02_07785): recombinase RecA [K03553]
* recA (MFUL124B02_08080): recombinase RecA [K03553]
* MFUL124B02_19360: DNA polymerase I [K02335; EC 2.7.7.7]
* MFUL124B02_29800: Holliday junction DNA helicase RuvA [K03550]
* ruvB (MFUL124B02_29785): Holliday junction DNA helicase RuvB [K03551; EC 5.6.2.4]
* MFUL124B02_29805: crossover junction endodeoxyribonuclease RuvC [K01159; EC 3.1.21.10]
* MFUL124B02_24395: helicase [K03655; EC 5.6.2.4]
* MFUL124B02_33955: DNA polymerase III subunit alpha [K02337; EC 2.7.7.7]
* MFUL124B02_01400: DNA polymerase III subunit beta [K02338; EC 2.7.7.7]
* MFUL124B02_11990: hypothetical protein [K02343; EC 2.7.7.7]
* MFUL124B02_17530: DNA polymerase III subunit delta [K02340; EC 2.7.7.7]
* MFUL124B02_17525: DNA polymerase III subunit delta' [K02341; EC 2.7.7.7]
* MFUL124B02_08660: exonuclease [K02342; EC 2.7.7.7]
* MFUL124B02_08015: DEAD/DEAH box helicase [K04066; EC 5.6.2.4]
